Homologous recombination - Persephonella marina
KEGG pathway pmx03440
Organism: Persephonella marina (Prokaryotes > Bacteria > Aquificota > Persephonella)
Genes are placed on KEGG's reference pathway by orthology. The organism may not use every step.
Class: Genetic Information Processing > Replication and repair

Homologous recombination (HR) is essential for the accurate repair of DNA double-strand breaks (DSBs), potentially lethal lesions. HR takes place in the late S-G2 phase of the cell cycle and involves the generation of a single-stranded region of DNA, followed by strand invasion, formation of a Holliday junction, DNA synthesis using the intact strand as a template, branch migration and resolution. It is investigated that RecA/Rad51 family proteins play a central role. The breast cancer susceptibility protein Brca2 and the RecQ helicase BLM (Bloom syndrome mutated) are tumor suppressors that maintain genome integrity, at least in part, through HR.

[Genes]
* recJ (PERMA_0132): single-stranded-DNA-specific exonuclease RecJ [K07462; EC 3.1.-.-]
* PERMA_1292: single-strand binding protein family protein [K03111]
* recO (PERMA_0327): DNA repair protein RecO [K03584]
* recR (PERMA_0532): recombination protein RecR [K06187]
* recA (PERMA_1973): protein RecA [K03553]
* ruvA (PERMA_1583): holliday junction DNA helicase RuvA [K03550]
* ruvB (PERMA_1760): holliday junction DNA helicase RuvB [K03551; EC 5.6.2.4]
* ruvC (PERMA_0078): crossover junction endodeoxyribonuclease RuvC [K01159; EC 3.1.21.10]
* recG (PERMA_1109): ATP-dependent DNA helicase RecG [K03655; EC 5.6.2.4]
* PERMA_0903: DNA polymerase III subunit alpha [K02337; EC 2.7.7.7]
* dnaN (PERMA_1539): DNA polymerase III, beta subunit [K02338; EC 2.7.7.7]
* dnaX (PERMA_0534): DNA polymerase III, subunits gamma and tau [K02343; EC 2.7.7.7]
* holA (PERMA_1759): DNA polymerase III, delta subunit [K02340; EC 2.7.7.7]
* PERMA_0168: DNA polymerase III, delta prime subunit [K02341; EC 2.7.7.7]
* PERMA_0590: DNA polymerase III subunit epsilon [K02342; EC 2.7.7.7]
* PERMA_0840: DNA polymerase III subunit epsilon [K02342; EC 2.7.7.7]
* PERMA_1753: putative primosomal protein N' [K04066; EC 5.6.2.4]
